Glycine biosynthesis in Secundilactobacillus folii

Class: Amino-acid biosynthesis. Proteins placed by automatic annotation (unreviewed entries).

Sub-pathway: glycine from L-serine
Step 1 of 1: glycine hydroxymethyltransferase (EC 2.1.2.1). Genes: glyA (GM612_07590, A0A7X2XVL8)
  (6R)-5,10-methylene-5,6,7,8-tetrahydrofolate + glycine + H2O = (6S)-5,6,7,8-tetrahydrofolate + L-serine [RHEA:15481]
